# Ascorbate and aldarate metabolism - Malaciobacter marinus
KEGG pathway amar00053
Organism: Malaciobacter marinus (Prokaryotes > Bacteria > Campylobacterota > Malaciobacter)
The steps and any description are KEGG's general ones. This genome's genes are matched to them by orthology.
Class: Metabolism > Carbohydrate metabolism

UDP-GlcA/GalA biosynthesis, UDP-Glc => UDP-GlcA => UDP-GalA (module M00999, complete in this genome)
Step 1: UDP-glucose => UDP-glucuronate. UDP-glucose + H2O + 2 NAD+ <=> UDP-glucuronate + 2 NADH + 2 H+ (R00286, EC 1.1.1.22). Catalysed by UDPglucose 6-dehydrogenase: AMRN_0876.
Step 2: UDP-glucuronate <=> UDP-D-galacturonate (R01385, EC 5.1.3.6). Catalysed by UDP-glucuronate 4-epimerase: AMRN_0877.

Modules complete in this genome
* UDP-GlcA/GalA biosynthesis, UDP-Glc => UDP-GlcA => UDP-GalA (M00999)
